MapMan bin: Protein modification > phosphorylation > TKL protein kinase superfamily > protein kinase (CrlRLK1)
Species: Arabidopsis thaliana
Database: MapMan bin assignment (MapMan store resource 532)
Identifier: 18.4.1.16
Parent bin: Protein modification > phosphorylation > TKL protein kinase superfamily

Genes assigned to this bin (17):
- AT2G21480 (Malectin/receptor-like protein kinase family protein)
- ANX1 (Malectin/receptor-like protein kinase family protein)
- AT5G24010 (Protein kinase superfamily protein)
- AT5G38990 (Malectin/receptor-like protein kinase family protein)
- AT2G39360 (Protein kinase superfamily protein)
- HERK2 (hercules receptor kinase 2)
- HERK1 (hercules receptor kinase 1)
- ANX2 (Malectin/receptor-like protein kinase family protein)
- AT5G39000 (Malectin/receptor-like protein kinase family protein)
- THE1 (protein kinase family protein)
- AT5G59700 (Protein kinase superfamily protein)
- AT5G39030 (Protein kinase superfamily protein)
- AT5G39020 (Malectin/receptor-like protein kinase family protein)
- AT2G23200 (Protein kinase superfamily protein)
- AT4G39110 (Malectin/receptor-like protein kinase family protein)
- AT5G61350 (Protein kinase superfamily protein)
- FER (Malectin/receptor-like protein kinase family protein)
